Complex: Predicted complex CDO1-LRRC58
Organism: Homo sapiens
Complex Portal accession: CPX-21223

Components:
- CDO1 (Cysteine dioxygenase type 1, UniProt Q16878)
- LRRC58 (Leucine-rich repeat-containing protein 58, UniProt Q96CX6)

hu.MAP: huMAP3_02434.1
Evidence: machine learning method evidence used in automatic assertion (ECO:0008004)